L-phenylalanine biosynthesis in Legionella feeleii

Class: Amino-acid biosynthesis. Proteins placed by automatic annotation (unreviewed entries).

Sub-pathway: phenylpyruvate from prephenate
Step 1 of 1: prephenate dehydratase (EC 4.2.1.51). Genes: pheA_2 (Lfee_2044, A0A0W0TKW5), pheA_1 (Lfee_1459, A0A0W0TUI8)
  prephenate + H(+) = 3-phenylpyruvate + CO2 + H2O [RHEA:21648]
